Organism: Urinicoccus massiliensis. Proteins placed by automatic annotation (unreviewed entries).

Member: tRNA uracil 4-sulfurtransferase (EC 2.8.1.4). Genes: thiI (NCTC13150_00940, A0A8H2MEY4)
  [ThiI sulfur-carrier protein]-S-sulfanyl-L-cysteine + a uridine in tRNA + 2 reduced [2Fe-2S]-[ferredoxin] + ATP + H(+) = [ThiI sulfur-carrier protein]-L-cysteine + a 4-thiouridine in tRNA + 2 oxidized [2Fe-2S]-[ferredoxin] + AMP + diphosphate [RHEA:24176]
  [ThiS sulfur-carrier protein]-C-terminal Gly-Gly-AMP + S-sulfanyl-L-cysteinyl-[cysteine desulfurase] + AH2 = [ThiS sulfur-carrier protein]-C-terminal-Gly-aminoethanethioate + L-cysteinyl-[cysteine desulfurase] + A + AMP + 2 H(+) [RHEA:43340]

Pathway: thiamine diphosphate biosynthesis (cofactor biosynthesis) in Urinicoccus massiliensis.
